Tetrahydrofolate interconversion in Schistosoma mansoni

Class: One-carbon metabolism. Proteins placed by automatic annotation (unreviewed entries).

Member: glycine hydroxymethyltransferase (EC 2.1.2.1). Genes: G4V7S8, A0A3Q0KTV6
  (6R)-5,10-methylene-5,6,7,8-tetrahydrofolate + glycine + H2O = (6S)-5,6,7,8-tetrahydrofolate + L-serine [RHEA:15481]
